Organism: Nonomuraea muscovyensis. Proteins placed by automatic annotation (unreviewed entries).

Member: phosphoenolpyruvate carboxykinase (GTP) (EC 4.1.1.32). Genes: pckG (FHU36_001519, A0A7X0BY72)
  oxaloacetate + GTP = phosphoenolpyruvate + GDP + CO2 [RHEA:10388]
Member: fructose-bisphosphatase (EC 3.1.3.11). Genes: FHU36_001487 (A0A7X0BYJ6)
  beta-D-fructose 1,6-bisphosphate + H2O = beta-D-fructose 6-phosphate + phosphate [RHEA:11064]
Member: fructose-bisphosphatase (EC 3.1.3.11); fructose-bisphosphate aldolase (EC 4.1.2.13). Genes: fbp (FHU36_006548, A0A7X0CAB3)
  beta-D-fructose 1,6-bisphosphate + H2O = beta-D-fructose 6-phosphate + phosphate [RHEA:11064]
  beta-D-fructose 1,6-bisphosphate = D-glyceraldehyde 3-phosphate + dihydroxyacetone phosphate [RHEA:14729]
Member: glucose-6-phosphate isomerase (EC 5.3.1.9). Genes: pgi (FHU36_008806, A0A7X0CBN4)
  alpha-D-glucose 6-phosphate = beta-D-fructose 6-phosphate [RHEA:11816]
Member: triose-phosphate isomerase (EC 5.3.1.1). Genes: tpiA (FHU36_005039, A0A7X0C876)
  D-glyceraldehyde 3-phosphate = dihydroxyacetone phosphate [RHEA:18585]

Pathway: gluconeogenesis (carbohydrate biosynthesis) in Nonomuraea muscovyensis.
